N(7)-methylguanine-tRNA biosynthesis in Arundinibacter roseus

Class: tRNA modification. Proteins placed by automatic annotation (unreviewed entries).

Member: tRNA (guanine(46)-N(7))-methyltransferase (EC 2.1.1.33). Genes: trmB (EZE20_07505, A0A4R4KJC4)
  guanosine(46) in tRNA + S-adenosyl-L-methionine = N(7)-methylguanosine(46) in tRNA + S-adenosyl-L-homocysteine [RHEA:42708]
